Organism: Oryza alta
Source: MapMan bin assignment (PLAZA 5.0)

Component ORC1 (2):
GWHGAZTO037270, GWHGAZTO086115

Component ORC2 (2):
GWHGAZTO000834, GWHGAZTO022476

Component ORC3 (2):
GWHGAZTO008424, GWHGAZTO060768

Component ORC4 (2):
GWHGAZTO056761, GWHGAZTO004425

Component ORC5 (2):
GWHGAZTO026785, GWHGAZTO076678

Component ORC6 (2):
GWHGAZTO045154, GWHGAZTO092672

MapMan bin: Cell cycle organisation > DNA replication > preinitiation > origin recognition complex
Identifier: 13.2.1.1
Parent bin: Cell cycle organisation > DNA replication > preinitiation
Child terms with annotated genes: Cell cycle organisation > DNA replication > preinitiation > origin recognition complex > component ORC1 (2); Cell cycle organisation > DNA replication > preinitiation > origin recognition complex > component ORC2 (2); Cell cycle organisation > DNA replication > preinitiation > origin recognition complex > component ORC3 (2); Cell cycle organisation > DNA replication > preinitiation > origin recognition complex > component ORC4 (2); Cell cycle organisation > DNA replication > preinitiation > origin recognition complex > component ORC5 (2); Cell cycle organisation > DNA replication > preinitiation > origin recognition complex > component ORC6 (2)
